Chorismate biosynthesis in Caballeronia catudaia

Class: Metabolic intermediate biosynthesis. Proteins placed by automatic annotation (unreviewed entries).

Sub-pathway: chorismate from D-erythrose 4-phosphate and phosphoenolpyruvate
Step 1 of 7: 3-deoxy-7-phosphoheptulonate synthase (EC 2.5.1.54). Genes: AWB75_00981 (A0A157ZMP8), AWB75_01851 (A0A158A721)
  D-erythrose 4-phosphate + phosphoenolpyruvate + H2O = 7-phospho-2-dehydro-3-deoxy-D-arabino-heptonate + phosphate [RHEA:14717]
Step 2 of 7: 3-dehydroquinate synthase (EC 4.2.3.4). Genes: aroB (AWB75_04330, A0A158C1A3)
  7-phospho-2-dehydro-3-deoxy-D-arabino-heptonate = 3-dehydroquinate + phosphate [RHEA:21968]
Step 3 of 7: 3-dehydroquinate dehydratase (EC 4.2.1.10). Genes: aroQ (AWB75_02210, A0A158AIB4), aroQ (AWB75_02895, A0A158B1M3), aroQ (AWB75_02893, A0A158B1X7)
  3-dehydroquinate = 3-dehydroshikimate + H2O [RHEA:21096]
Step 4 of 7: shikimate dehydrogenase (NADP(+)) (EC 1.1.1.25). Genes: aroE (AWB75_00485, A0A157ZBP7), aroE (AWB75_02506, A0A158AQN1), aroE (AWB75_02891, A0A158B222)
  shikimate + NADP(+) = 3-dehydroshikimate + NADPH + H(+) [RHEA:17737]
Step 5 of 7: shikimate kinase (EC 2.7.1.71). Genes: aroK (AWB75_04331, A0A158C1H5)
  shikimate + ATP = 3-phosphoshikimate + ADP + H(+) [RHEA:13121]
Step 6 of 7: 3-phosphoshikimate 1-carboxyvinyltransferase (EC 2.5.1.19). Genes: aroA (AWB75_00740, A0A157ZIN2), aroA (AWB75_06518, A0A158DCV5)
  3-phosphoshikimate + phosphoenolpyruvate = 5-O-(1-carboxyvinyl)-3-phosphoshikimate + phosphate [RHEA:21256]
Step 7 of 7: chorismate synthase (EC 4.2.3.5). Genes: aroC (AWB75_02667, A0A158AYW5)
  5-O-(1-carboxyvinyl)-3-phosphoshikimate = chorismate + phosphate [RHEA:21020]
